# Porphyrin metabolism - Pseudopedobacter saltans
KEGG pathway psn00860
Organism: Pseudopedobacter saltans (Prokaryotes > Bacteria > Bacteroidota > Pseudopedobacter)
Projected from a reference pathway through KEGG orthologs, so not all of it need apply to this organism.
Class: Metabolism > Metabolism of cofactors and vitamins

Porphyrins are a group of chemical compounds with the backbone ring structure consisting of four linked pyrrole units. Metal complexes of porphyrins, as well as those of corrinoids with the one-carbon shorter ring structure, play important biological roles. They include iron-containing heme, magnesium-containing chlorophyll, nickel-containing coenzyme F430 and cobalt-containing cobamide (such as vitamin B12 coenzyme) as shown in this map.

Heme biosynthesis, plants and bacteria, glutamate => heme (module M00121, complete in this genome)
1. L-Glutamate => L-Glutamyl-tRNA(Glu). tRNA(Glu) + L-Glutamate + ATP <=> L-Glutamyl-tRNA(Glu) + Diphosphate + AMP (R05578, EC 6.1.1.17). Catalysed by glutamyl-tRNA synthetase: Pedsa_2827.
2. L-Glutamyl-tRNA(Glu) => (S)-4-Amino-5-oxopentanoate. L-Glutamyl-tRNA(Glu) + NADPH + H+ <=> (S)-4-Amino-5-oxopentanoate + tRNA(Glu) + NADP+ (R04109, EC 1.2.1.70). Catalysed by glutamyl-tRNA reductase: Pedsa_0221.
3. (S)-4-Amino-5-oxopentanoate => 5-Aminolevulinate. 5-Aminolevulinate <=> (S)-4-Amino-5-oxopentanoate (R02272, EC 5.4.3.8). Catalysed by glutamate-1-semialdehyde 2,1-aminomutase: Pedsa_0224.
4. 5-Aminolevulinate => Porphobilinogen. 2 5-Aminolevulinate <=> Porphobilinogen + 2 H2O (R00036, EC 4.2.1.24). Catalysed by porphobilinogen synthase: Pedsa_0223.
5. Porphobilinogen => Hydroxymethylbilane. 4 Porphobilinogen + H2O <=> Hydroxymethylbilane + 4 Ammonia (R00084, EC 2.5.1.61). Catalysed by hydroxymethylbilane synthase: Pedsa_0222.
6. Hydroxymethylbilane => Uroporphyrinogen III. Hydroxymethylbilane <=> Uroporphyrinogen III + H2O (R03165, EC 4.2.1.75). Catalysed by uroporphyrinogen-III synthase: Pedsa_2523.
7. Uroporphyrinogen III => Coproporphyrinogen III. Uroporphyrinogen III <=> Coproporphyrinogen III + 4 CO2 (R03197, EC 4.1.1.37). Catalysed by uroporphyrinogen decarboxylase: Pedsa_0228.
8. Coproporphyrinogen III => Protoporphyrinogen IX. Coproporphyrinogen III + Oxygen <=> Protoporphyrinogen IX + 2 CO2 + 2 H2O (R03220, EC 1.3.3.3). Catalysed by coproporphyrinogen III oxidase: Pedsa_0199. Alternatively: Coproporphyrinogen III + 2 S-Adenosyl-L-methionine <=> Protoporphyrinogen IX + 2 CO2 + 2 L-Methionine + 2 5'-Deoxyadenosine (R06895, EC 1.3.98.3). Catalysed by oxygen-independent coproporphyrinogen III oxidase: Pedsa_0375.
9. Protoporphyrinogen IX => Protoporphyrin. Protoporphyrinogen IX + 3 Acceptor <=> Protoporphyrin + 3 Reduced acceptor (R12605, EC 1.3.99.-). Catalysed by protoporphyrinogen IX oxidase: Pedsa_0229.
10. Protoporphyrin => Heme. Protoporphyrin + Fe2+ <=> Heme + 2 H+ (R00310, EC 4.98.1.1). Catalysed by protoporphyrin/coproporphyrin ferrochelatase: Pedsa_3840.

Further reactions
* Uroporphyrinogen III => Precorrin 2. 2 S-Adenosyl-L-methionine + Uroporphyrinogen III <=> 2 S-Adenosyl-L-homocysteine + Precorrin 2 (R03194, EC 2.1.1.107). Catalysed by uroporphyrin-III C-methyltransferase: Pedsa_3425.
* Cob(II)yrinate a,c diamide => Adenosyl cobyrinate a,c diamide. 2 ATP + 2 Cob(II)yrinate a,c diamide + [Reduced NADPH---hemoprotein reductase] <=> 2 Triphosphate + 2 Adenosyl cobyrinate a,c diamide + [Oxidized NADPH---hemoprotein reductase] (R12184, EC 2.5.1.17). Catalysed by cob(I)alamin adenosyltransferase: Pedsa_0626.
* N1-(5-Phospho-alpha-D-ribosyl)-5,6-dimethylbenzimidazole => alpha-Ribazole. N1-(5-Phospho-alpha-D-ribosyl)-5,6-dimethylbenzimidazole + H2O <=> alpha-Ribazole + Orthophosphate (R04594, EC 3.1.3.73). Catalysed by alpha-ribazole phosphatase: Pedsa_1013.
* Coproporphyrin III => Fe-coproporphyrin III. Fe-coproporphyrin III + 2 H+ <=> Coproporphyrin III + Fe2+ (R11329, EC 4.99.1.9). Catalysed by protoporphyrin/coproporphyrin ferrochelatase: Pedsa_3840.
* Cob(I)yrinate a,c diamide => Adenosyl cobyrinate a,c diamide. Cob(I)yrinate a,c diamide + ATP <=> Adenosyl cobyrinate a,c diamide + Triphosphate (R05220, EC 2.5.1.17). Catalysed by cob(I)alamin adenosyltransferase: Pedsa_0626.
* Uroporphyrinogen I => Coproporphyrinogen I. Uroporphyrinogen I <=> Coproporphyrinogen I + 4 CO2 (R04972, EC 4.1.1.37). Catalysed by uroporphyrinogen decarboxylase: Pedsa_0228.
* Bilirubin beta-diglucuronide => D-Urobilinogen. Bilirubin beta-diglucuronide + 2 H2O + 3 Reduced acceptor <=> D-Urobilinogen + 2 D-Glucuronate + 3 Acceptor (R04979, EC 3.2.1.31). Catalysed by beta-glucuronidase: Pedsa_2639.
* Heme => Heme O. Heme + H2O + trans,trans-Farnesyl diphosphate <=> Heme O + Diphosphate (R07411, EC 2.5.1.141). Catalysed by heme o synthase: Pedsa_2619.
* Heme O => Heme A. Heme O + H2O + 2 Acceptor <=> Heme A + 2 Reduced acceptor (R07412, EC 1.17.99.9). Catalysed by heme a synthase: Pedsa_2620.
* Cob(I)alamin => Cobamide coenzyme. ATP + Cob(I)alamin <=> Triphosphate + Cobamide coenzyme (R01492, EC 2.5.1.17). Catalysed by cob(I)alamin adenosyltransferase: Pedsa_0626.
* Cobinamide => Adenosyl cobinamide. ATP + Cobinamide <=> Triphosphate + Adenosyl cobinamide (R07268, EC 2.5.1.17). Catalysed by cob(I)alamin adenosyltransferase: Pedsa_0626.

Modules complete in this genome
* Heme biosynthesis, plants and bacteria, glutamate => heme (M00121)
